Organism: Rhodopseudomonas pseudopalustris. Proteins placed by automatic annotation (unreviewed entries).

Sub-pathway: dUMP from dCTP (dUTP route)
Step 2 of 2: dUTP diphosphatase (EC 3.6.1.23). Genes: dut (SAMN05444123_101571, A0A1H8MKU2)
  dUTP + H2O = dUMP + diphosphate + H(+) [RHEA:10248]

Pathway: dUMP biosynthesis (pyrimidine metabolism) in Rhodopseudomonas pseudopalustris.
